Organism: Carassius auratus. Proteins placed by automatic annotation (unreviewed entries).

Sub-pathway: (R)-noradrenaline from dopamine
Step 1 of 1: dopamine beta-monooxygenase (EC 1.14.17.1). Genes: LOC113109649 (A0A6P6Q6P0), LOC113109662 (A0A6P6QAS5)
  dopamine + 2 L-ascorbate + O2 = (R)-noradrenaline + 2 monodehydro-L-ascorbate radical + H2O [RHEA:19117]

Pathway: (R)-noradrenaline biosynthesis (catecholamine biosynthesis) in Carassius auratus.
